Pyridoxine 5'-phosphate biosynthesis in Limnohabitans parvus II-B4

Class: Cofactor biosynthesis. Proteins placed by automatic annotation (unreviewed entries).

Sub-pathway: pyridoxine 5'-phosphate from D-erythrose 4-phosphate
Step 3 of 5: phosphoserine transaminase (EC 2.6.1.52). Genes: serC (B9Z37_03105, A0A315FQL2)
  4-(phosphooxy)-L-threonine + 2-oxoglutarate = (R)-3-hydroxy-2-oxo-4-phosphooxybutanoate + L-glutamate [RHEA:16573]
  O-phospho-L-serine + 2-oxoglutarate = 3-phosphooxypyruvate + L-glutamate [RHEA:14329]
Step 5 of 5: pyridoxine 5'-phosphate synthase (EC 2.6.99.2). Genes: pdxJ (B9Z37_09675, A0A315E5Z0)
  3-amino-2-oxopropyl phosphate + 1-deoxy-D-xylulose 5-phosphate = pyridoxine 5'-phosphate + phosphate + 2 H2O + H(+) [RHEA:15265]
